Delftia tsuruhatensis B7

Carbohydrate-active enzymes of this genome, by CAZy family (locus or protein name [GenBank protein]).
Taxonomy ID: 180282
Lineage: cellular organisms; Bacteria; Pseudomonadati; Pseudomonadota; Betaproteobacteria; Burkholderiales; Comamonadaceae; Delftia
Glycoside Hydrolases (GH) in 32 proteins; GlycosylTransferases (GT) in 59 proteins; Carbohydrate Esterases (CE) in 3 proteins; Carbohydrate-Binding Modules (CBM) in 9 proteins

GH3
  ACHFCA_07365 (NagZ) [XJC76316.1]
  ACHFCA_49840 (NagZ) [XJC79090.1]
GH19
  ACHFCA_14550 [XJC77336.1]
GH23
  ACHFCA_39085 [XJC80651.1]
  ACHFCA_08255 [XJC76444.1]
  ACHFCA_06100 [XJC76136.1]
  ACHFCA_08975 [XJC76541.1]
  ACHFCA_40625 [XJC80939.1]
GH23+CBM50
  ACHFCA_09280 [XJC76579.1]
  ACHFCA_46475 [XJC78458.1]
GH24
  ACHFCA_36240 (fragment) [XJC80136.1]
  ACHFCA_52960 (fragment) [XJC79669.1]
  ACHFCA_10695 [XJC76791.1]
  ACHFCA_52955 (fragment) [XJC79668.1]
  ACHFCA_35550 [XJC80004.1]
  ACHFCA_16310 [XJC77592.1]
  ACHFCA_36245 (fragment) [XJC81772.1]
GH31
  ACHFCA_38685 [XJC81622.1]
GH73
  ACHFCA_03145 (FlgJ) [XJC75709.1]
  ACHFCA_36530 (FlgJ) [XJC80190.1]
GH88
  ACHFCA_53425 [XJC79754.1]
GH102
  ACHFCA_41395 [XJC81087.1]
  ACHFCA_33170 [XJC75081.1]
GH103
  ACHFCA_25015 [XJC73844.1]
  ACHFCA_49725 (MltB) [XJC79067.1]
  ACHFCA_23035 (MltB) [XJC73554.1]
GH108
  ACHFCA_28955 [XJC74445.1]
GH166
  ACHFCA_05785 [XJC76093.1]
GHnc
  ACHFCA_21145 [XJC73283.1]
  ACHFCA_21820 [XJC73385.1]
  ACHFCA_34785 [XJC79857.1]
  ACHFCA_26975 [XJC74137.1]
GT1
  ACHFCA_53530 [XJC81753.1]
GT2
  ACHFCA_03995 [XJC75831.1]
  ACHFCA_39465 [XJC80721.1]
  ACHFCA_45115 [XJC78201.1]
  ACHFCA_38465 [XJC80538.1]
  ACHFCA_44625 [XJC78109.1]
  ACHFCA_36905 [XJC80251.1]
  ACHFCA_45120 [XJC78202.1]
  ACHFCA_30565 [XJC74705.1]
  ACHFCA_38910 [XJC80618.1]
  ACHFCA_03715 [XJC75789.1]
  ACHFCA_02810 [XJC75661.1]
GT2+GTnc
  ACHFCA_30570 [XJC74706.1]
GT4
  ACHFCA_39745 [XJC80773.1]
  ACHFCA_05820 (PelF) [XJC76099.1]
  ACHFCA_44600 [XJC78104.1]
  ACHFCA_05460 (fragment) [XJC76047.1]
  ACHFCA_24790 [XJC73813.1]
  ACHFCA_44615 (fragment) [XJC78107.1]
  ACHFCA_39740 [XJC80772.1]
  ACHFCA_36890 [XJC80249.1]
  ACHFCA_36895 [XJC80250.1]
  ACHFCA_39730 (fragment) [XJC81626.1]
  ACHFCA_36915 [XJC80253.1]
  ACHFCA_43965 [XJC81561.1]
  ACHFCA_05475 (fragment) [XJC76050.1]
  ACHFCA_05465 [XJC76048.1]
  ACHFCA_05395 [XJC76036.1]
GT4+GT2
  ACHFCA_05470 (fragment) [XJC76049.1]
GT9
  ACHFCA_41605 (WaaC) [XJC81121.1]
  ACHFCA_36875 (fragment) [XJC80246.1]
GT19
  ACHFCA_51595 (LpxB) (fragment) [XJC81729.1]
GT28
  ACHFCA_38770 (MurG) [XJC80591.1]
  ACHFCA_29955 (MurG) [XJC74616.1]
GT30
  ACHFCA_13810 [XJC77221.1]
  ACHFCA_41600 [XJC81120.1]
GT41
  ACHFCA_03045 (fragment) [XJC75692.1]
  ACHFCA_03100 [XJC75702.1]
GT51
  ACHFCA_45950 (MtgA) [XJC78358.1]
  ACHFCA_43535 [XJC81481.1]
  ACHFCA_50690 (PbpC) [XJC79247.1]
  ACHFCA_29895 (MtgA) [XJC74605.1]
  ACHFCA_32940 [XJC75045.1]
GT83
  ACHFCA_26100 (fragment) [XJC73989.1]
GT104
  ACHFCA_37505 (EarP) [XJC80364.1]
GT119
  ACHFCA_38775 (FtsW) [XJC80592.1]
  ACHFCA_29960 (FtsW) [XJC77940.1]
  ACHFCA_45785 (RodA) [XJC78328.1]
GT121
  ACHFCA_45105 [XJC78199.1]
  ACHFCA_01800 (fragment) [XJC75527.1]
GTnc
  ACHFCA_38435 [XJC80532.1]
  ACHFCA_01795 [XJC75526.1]
  ACHFCA_45130 [XJC78204.1]
  ACHFCA_44590 [XJC78102.1]
  ACHFCA_49425 [XJC79011.1]
  ACHFCA_19580 [XJC73071.1]
  ACHFCA_05450 [XJC76045.1]
CE4
  ACHFCA_50065 (PuuE) [XJC79130.1]
CE11
  ACHFCA_29925 (LpxC) [XJC74611.1]
  ACHFCA_38740 (LpxC) [XJC80585.1]
CBM13
  ACHFCA_15215 [XJC77451.1]
CBM50
  ACHFCA_51155 [XJC79338.1]
  ACHFCA_33220 [XJC75087.1]
  ACHFCA_30695 (LysM) [XJC74724.1]
  ACHFCA_43155 [XJC81407.1]
  ACHFCA_08555 [XJC76484.1]
  ACHFCA_40085 (LysM) [XJC80837.1]